# Mitochondrial Complex III Deficiency Nuclear Type 10

Organism: Mus musculus
Source: Rat Genome Database disease ontology annotations
Evidence codes: ISO sequence orthology

Genes annotated directly (1):
- Uqcrfs1 (ubiquinol-cytochrome c reductase, Rieske iron-sulfur polypeptide 1): ISO from ClinVar; ISO from OMIM

Identifier: DOID:9000693
Synonyms: MC3DN10
Parent terms: is a mitochondrial complex III deficiency
